Gluconeogenesis in Diploscapter pachys

Class: Carbohydrate biosynthesis. Proteins placed by automatic annotation (unreviewed entries).

Member: fructose-bisphosphatase (EC 3.1.3.11). Genes: WR25_20696 (A0A2A2J5Y4), WR25_19990 (A0A2A2KV96)
  beta-D-fructose 1,6-bisphosphate + H2O = beta-D-fructose 6-phosphate + phosphate [RHEA:11064]
Member: triose-phosphate isomerase (EC 5.3.1.1). Genes: WR25_02070 (A0A2A2K6N2)
  D-glyceraldehyde 3-phosphate = dihydroxyacetone phosphate [RHEA:18585]
